One subsystem of EMBL GEMs Lewinella persica DSM 23188, a genome-scale metabolic model of Lewinella persica DSM 23188: 7 reactions and 7 genes.
The model file names no subsystems; reactions are grouped by the subsystem or pathway that their identifiers have in BiGG, VMH, KEGG or MetaCyc, so a group may be only a fragment of its pathway.

- Coenzyme A + H2O => 2 H+ + Pantetheine 4'-phosphate + Adenosine 3',5'-bisphosphate in the cytosol. Acyl Carrier Protein Synthase (EC 3.6.1.-), encoded by WP_020567119.1.
- 2 S-Adenosyl-L-methionine + Coproporphyrinogen III + 2 Nicotinamide adenine dinucleotide phosphate - reduced + 2 Ferredoxin (oxidized form 4:2) => 2 CO2 + 2 5'-Deoxyadenosine + 2 H+ + 2 L-Methionine + 2 Nicotinamide adenine dinucleotide phosphate + Protoporphyrinogen IX + 2 Ferredoxin (reduced form 4:2) in the cytosol. Oxygen Independent coproporphyrinogen-III oxidase, encoded by WP_071596772.1.
- Chorismate + H+ + IMP + Phosphoenolpyruvate => CO2 + 2 Phosphate + Pyruvate + Futalosine in the cytosol. Futalosine synthase, encoded by WP_020567206.1.
- H2O + Futalosine => Hypoxanthine + De-hypoxanthine futalosine in the cytosol. Futalosine hydrolase (EC 3.2.2.26), no gene assigned.
- 2 S-Adenosyl-L-methionine + 2 Flavodoxin reduced + De-hypoxanthine futalosine => 2 5'-Deoxyadenosine + 2 Flavodoxin semi oxidized + 2 L-Methionine + Cyclic de-hypoxanthine futalosine in the cytosol. Dehypoxanthinylfutalosine cyclase, encoded by WP_020567204.1 or WP_020568401.1.
- Cyclic de-hypoxanthine futalosine => 1,4-Dihydroxy-2-naphthoate + D-Glyceraldehyde in the cytosol. 1,4-dihydroxy-6-naphthoate synthase, encoded by WP_020567945.1.
- D-4'-Phosphopantothenate + CTP + L-Cysteine => N-((R)-4-Phosphopantothenoyl)-L-cysteine + CDP + H+ + Phosphate in the cytosol. Phosphopantothenate-cysteine ligase (EC 6.3.2.5), encoded by WP_020568923.1.

Subsystem: Vitamins and Cofactor Biosynthesis